Organism: Mycobacterium paraseoulense. Proteins placed by automatic annotation (unreviewed entries).

Sub-pathway: D-glyceraldehyde 3-phosphate and glycerone phosphate from D-glucose
Step 2 of 4: glucose-6-phosphate isomerase (EC 5.3.1.9). Genes: pgi (BST39_00610, A0A1X0IH95)
  alpha-D-glucose 6-phosphate = beta-D-fructose 6-phosphate [RHEA:11816]
Step 3 of 4: 6-phosphofructokinase (EC 2.7.1.11); tagatose-6-phosphate kinase (EC 2.7.1.144). Genes: pfkA (BST39_22560, A0A1X0I5P6)
  beta-D-fructose 6-phosphate + ATP = beta-D-fructose 1,6-bisphosphate + ADP + H(+) [RHEA:16109]
  D-tagatofuranose 6-phosphate + ATP = D-tagatofuranose 1,6-bisphosphate + ADP + H(+) [RHEA:12420]
Step 4 of 4: fructose-bisphosphate aldolase (EC 4.1.2.13). Genes: BST39_18180 (A0A1X0I7M2), BST39_09095 (A0A1X0ICS7)
  beta-D-fructose 1,6-bisphosphate = D-glyceraldehyde 3-phosphate + dihydroxyacetone phosphate [RHEA:14729]

Sub-pathway: D-glyceraldehyde 3-phosphate from glycerone phosphate
Step 1 of 1: triose-phosphate isomerase (EC 5.3.1.1). Genes: tpiA (BST39_20520, A0A1X0I621)
  D-glyceraldehyde 3-phosphate = dihydroxyacetone phosphate [RHEA:18585]

Sub-pathway: pyruvate from D-glyceraldehyde 3-phosphate
Step 2 of 5: phosphoglycerate kinase (EC 2.7.2.3). Genes: pgk (BST39_20515, A0A1X0I664)
  (2R)-3-phosphoglycerate + ATP = (2R)-3-phospho-glyceroyl phosphate + ADP [RHEA:14801]
Step 3 of 5: phosphoglycerate mutase (2,3-diphosphoglycerate-dependent) (EC 5.4.2.11); phosphoglycerate mutase (2,3-diphosphoglycerate-independent) (EC 5.4.2.12). Genes: gpmA (BST39_13805, A0A1X0I9V8)
  (2R)-2-phosphoglycerate = (2R)-3-phosphoglycerate [RHEA:15901]
Step 4 of 5: phosphopyruvate hydratase (EC 4.2.1.11). Genes: eno (BST39_00075, A0A1X0IH03)
  (2R)-2-phosphoglycerate = phosphoenolpyruvate + H2O [RHEA:10164]
Step 5 of 5: pyruvate kinase (EC 2.7.1.40). Genes: BST39_11925 (A0A1X0IBF3)
  pyruvate + ATP = phosphoenolpyruvate + ADP + H(+) [RHEA:18157]

Not placed at a step:
Other members. Genes: BST39_09120 (A0A1X0IEA7)

Pathway: glycolysis (carbohydrate degradation) in Mycobacterium paraseoulense.
